L-leucine biosynthesis in Arenibacter aquaticus

Class: Amino-acid biosynthesis. Proteins placed by automatic annotation (unreviewed entries).

Sub-pathway: L-leucine from 3-methyl-2-oxobutanoate
Step 2 of 4: 3-isopropylmalate dehydratase (EC 4.2.1.33). Genes: leuD (EHW67_17055, A0A430JYL3), leuC (EHW67_17060, A0A430JYN7)
  (2R,3S)-3-isopropylmalate = (2S)-2-isopropylmalate [RHEA:32287]
Step 3 of 4: 3-isopropylmalate dehydrogenase (EC 1.1.1.85). Genes: leuB (EHW67_17045, A0A430JYL8)
  (2R,3S)-3-isopropylmalate + NAD(+) = 4-methyl-2-oxopentanoate + CO2 + NADH [RHEA:32271]
Step 4 of 4: branched-chain-amino-acid transaminase (EC 2.6.1.42). Genes: EHW67_12800 (A0A430K1P7)
  L-valine + 2-oxoglutarate = 3-methyl-2-oxobutanoate + L-glutamate [RHEA:24813]
  L-isoleucine + 2-oxoglutarate = (S)-3-methyl-2-oxopentanoate + L-glutamate [RHEA:24801]
  L-leucine + 2-oxoglutarate = 4-methyl-2-oxopentanoate + L-glutamate [RHEA:18321]
